Alanine, aspartate and glutamate metabolism - Chitinophaga pinensis
KEGG pathway cpi00250
Organism: Chitinophaga pinensis (Prokaryotes > Bacteria > Bacteroidota > Chitinophaga)
Projected from a reference pathway through KEGG orthologs, so not all of it need apply to this organism.
Class: Metabolism > Amino acid metabolism

## Reactions
Succinate semialdehyde => Succinate. Succinate semialdehyde + NAD+ + H2O <=> Succinate + NADH + H+ (R00713, EC 1.2.1.16). Catalysed by succinate-semialdehyde dehydrogenase / glutarate-semialdehyde dehydrogenase: Cpin_2318.
Succinate semialdehyde => Succinate. Succinate semialdehyde + NADP+ + H2O <=> Succinate + NADPH + H+ (R00714, EC 1.2.1.16, 1.2.1.79). Catalysed by succinate-semialdehyde dehydrogenase / glutarate-semialdehyde dehydrogenase: Cpin_2318.
L-Glutamate <=> Ammonia + 2-Oxoglutarate. L-Glutamate + NAD+ + H2O <=> 2-Oxoglutarate + Ammonia + NADH + H+ (R00243, EC 1.4.1.3). Catalysed by glutamate dehydrogenase (NAD(P)+): Cpin_1525.
L-Glutamate <=> Ammonia + 2-Oxoglutarate. L-Glutamate + NADP+ + H2O <=> 2-Oxoglutarate + Ammonia + NADPH + H+ (R00248, EC 1.4.1.13, 1.4.1.3). Catalysed by glutamate dehydrogenase (NAD(P)+): Cpin_1525; glutamate synthase (NADPH) large chain: Cpin_0730; glutamate synthase (NADPH) small chain: Cpin_0731.
L-Glutamine + 2-Oxoglutarate => L-Glutamate. 2 L-Glutamate + NADP+ <=> L-Glutamine + 2-Oxoglutarate + NADPH + H+ (R00114, EC 1.4.1.13). Catalysed by glutamate synthase (NADPH) large chain: Cpin_0730; glutamate synthase (NADPH) small chain: Cpin_0731.
L-Glutamate => L-Glutamine. ATP + L-Glutamate + Ammonia <=> ADP + Orthophosphate + L-Glutamine (R00253, EC 6.3.1.2). Catalysed by glutamine synthetase: Cpin_1662, Cpin_7211.
L-Glutamine => Ammonia + L-Glutamate. L-Glutamine + H2O <=> L-Glutamate + Ammonia (R00256, EC 3.5.1.2, 6.3.5.5). Catalysed by carbamoyl-phosphate synthase large subunit: Cpin_0925; carbamoyl-phosphate synthase small subunit: Cpin_1645; phosphoribosylformylglycinamidine synthase subunit PurQ / glutaminase: Cpin_7031.
L-Glutamine => Carbamoyl phosphate. 2 ATP + L-Glutamine + HCO3- + H2O <=> 2 ADP + Orthophosphate + L-Glutamate + Carbamoyl phosphate (R00575, EC 6.3.5.5). Catalysed by carbamoyl-phosphate synthase large subunit: Cpin_0925; carbamoyl-phosphate synthase small subunit: Cpin_1645.
2-Oxoglutaramate => 2-Oxoglutarate. 2-Oxoglutaramate + H2O <=> 2-Oxoglutarate + Ammonia (R00269, EC 3.5.1.3). Catalysed by omega-amidase: Cpin_1023.
L-Glutamine => D-Glucosamine 6-phosphate. L-Glutamine + D-Fructose 6-phosphate <=> L-Glutamate + D-Glucosamine 6-phosphate (R00768, EC 2.6.1.16). Catalysed by glutamine---fructose-6-phosphate transaminase (isomerizing): Cpin_2000.
L-Glutamine => 5-Phosphoribosylamine. 5-Phosphoribosylamine + Diphosphate + L-Glutamate <=> L-Glutamine + 5-Phospho-alpha-D-ribose 1-diphosphate + H2O (R01072, EC 2.4.2.14). Catalysed by amidophosphoribosyltransferase: Cpin_0655.
(S)-1-Pyrroline-5-carboxylate <=> L-Glutamate. (S)-1-Pyrroline-5-carboxylate + NAD+ + 2 H2O <=> L-Glutamate + NADH + H+ (R00707, EC 1.2.1.88). Catalysed by 1-pyrroline-5-carboxylate dehydrogenase: Cpin_5491.
(S)-1-Pyrroline-5-carboxylate <=> L-Glutamate. (S)-1-Pyrroline-5-carboxylate + NADP+ + 2 H2O <=> L-Glutamate + NADPH + H+ (R00708, EC 1.2.1.88). Catalysed by 1-pyrroline-5-carboxylate dehydrogenase: Cpin_5491.
Pyruvate => L-Alanine. L-Alanine + NAD+ + H2O <=> Pyruvate + Ammonia + NADH + H+ (R00396, EC 1.4.1.1). Catalysed by alanine dehydrogenase: Cpin_1259.
2-Oxosuccinamate => Oxaloacetate. 2-Oxosuccinamate + H2O <=> Oxaloacetate + Ammonia (R00348, EC 3.5.1.3). Catalysed by omega-amidase: Cpin_1023.
L-Aspartate <=> Oxaloacetate. L-Aspartate + 2-Oxoglutarate <=> Oxaloacetate + L-Glutamate (R00355, EC 2.6.1.1). Catalysed by aspartate aminotransferase: Cpin_0615, Cpin_1646, Cpin_6257.
L-Aspartate => Oxaloacetate. L-Aspartate + H2O + Oxygen <=> Oxaloacetate + Ammonia + Hydrogen peroxide (R00357, EC 1.4.3.16). Catalysed by L-aspartate oxidase: Cpin_0950.
L-Asparagine => L-Aspartate. L-Asparagine + H2O <=> L-Aspartate + Ammonia (R00485, EC 3.5.1.1). Catalysed by L-asparaginase: Cpin_0247; L-asparaginase / beta-aspartyl-peptidase: Cpin_1576.
L-Aspartate <=> D-Aspartate (R00491, EC 5.1.1.13). Catalysed by aspartate racemase: Cpin_3404.
L-Aspartate <=> L-Asparagine. ATP + L-Aspartate + L-Glutamine + H2O <=> AMP + Diphosphate + L-Asparagine + L-Glutamate (R00578, EC 6.3.5.4). Catalysed by asparagine synthase (glutamine-hydrolysing): Cpin_3403, Cpin_3710, Cpin_4904.
L-Aspartate => N6-(1,2-Dicarboxyethyl)-AMP. GTP + IMP + L-Aspartate <=> GDP + Orthophosphate + N6-(1,2-Dicarboxyethyl)-AMP (R01135, EC 6.3.4.4). Catalysed by adenylosuccinate synthase: Cpin_5638, Cpin_7050.
N6-(1,2-Dicarboxyethyl)-AMP => Fumarate. N6-(1,2-Dicarboxyethyl)-AMP <=> Fumarate + AMP (R01083, EC 4.3.2.2). Catalysed by adenylosuccinate lyase: Cpin_4037.
L-Aspartate => N-Carbamoyl-L-aspartate. Carbamoyl phosphate + L-Aspartate <=> Orthophosphate + N-Carbamoyl-L-aspartate (R01397, EC 2.1.3.2). Catalysed by aspartate carbamoyltransferase catalytic subunit: Cpin_5487.
L-Aspartate => N-(L-Arginino)succinate. ATP + L-Citrulline + L-Aspartate <=> AMP + Diphosphate + N-(L-Arginino)succinate (R01954, EC 6.3.4.5). Catalysed by argininosuccinate synthase: Cpin_6556.
N-(L-Arginino)succinate => Fumarate. N-(L-Arginino)succinate <=> Fumarate + L-Arginine (R01086, EC 4.3.2.1). Catalysed by argininosuccinate lyase: Cpin_6550.
